HSFA7/ HSFA6B-regulatory network-induced by drought and ABA.

Organism: Pistacia vera
Source: Plant Reactome R-PVE-9623703

Inferred computationally, by protein orthology, from the curated rice pathway; names of forms and residue numbers follow that pathway's proteins.

Part of: Response to Drought
Sub-pathways:
- Abscisic acid (ABA) mediated signaling

Members (sub-pathways included) (12): EVM0022182, EVM0030421, LOC116109781, LOC116113672, LOC116113688, LOC116114770, LOC116116955, LOC116117022, LOC116123541, LOC116134081, LOC116142463, LOC116144927